Candida tenuis ATCC 10573 (Cante1)
==================================

Carbohydrate-active enzymes of this genome, by CAZy family (JGI protein ids).
Taxonomy ID: 590646
Lineage: cellular organisms; Eukaryota; Opisthokonta; Fungi; Dikarya; Ascomycota; saccharomyceta; Saccharomycotina; Pichiomycetes; Serinales; Debaryomycetaceae; Yamadazyma; Yamadazyma tenuis
PMID: 21788494
Glycoside Hydrolases (GH) in 72 proteins; GlycosylTransferases (GT) in 72 proteins; Polysaccharide Lyases (PL) in 2 proteins; Carbohydrate Esterases (CE) in 5 proteins; Auxiliary Activitys (AA) in 8 proteins; Carbohydrate-Binding Modules (CBM) in 10 proteins

GH2 (3): 131285; 131838; 122769
GH3 (5): 101864; 94401; 121234; 131830; 127985
GH5 (7): 133972; 94428; 135458; 120475; 127730; 93487; 115735
GH13 (2): 108351; 102248
GH13+GH133 (1): 109322
GH15 (1): 108358
GH16 (4): 133614; 99423; 109386; 100025
GH17 (4): 126460; 118208; 109943; 116116
GH18 (1): 129438
GH20 (1): 123627
GH27 (1): 105318
GH31 (3): 100570; 130738; 96277
GH37 (1): 132431
GH38 (1): 108253
GH47 (2): 131376; 110685
GH51 (1): 117985
GH63 (1): 130333
GH65 (1): 130360
GH72 (2): 104651; 128584
GH72+CBM43 (3): 131890; 128231; 106286
GH76 (3): 96939; 98035; 112867
GH81 (3): 112939; 131833; 129649
GH88 (1): 115235
GH105 (1): 121727
GH114 (1): 112560
GH115 (1): 133492
GH125 (1): 96126
GH127 (1): 91918
GH130 (1): 112959
GH132 (2): 99756; 98479
GH154 (1): 107809
GHnc (7): 117876; 109812; 133241; 101282; 124121; 129275; 96379
GT1 (3): 119864; 100172; 125274
GT2 (6): 106978; 115237; 106977; 121132; 98060; 119349
GT3 (1): 131596
GT4 (3): 114252; 107734; 120237
GT8 (1): 114229
GT15 (8): 125662; 102481; 116029; 128202; 101869; 126620; 108957; 114273
GT20 (3): 94587; 137329; 127402
GT21 (1): 127098
GT22 (4): 96454; 97226; 104073; 104111
GT24 (1): 129246
GT32 (3): 113384; 100431; 99095
GT33 (1): 101732
GT34 (2): 110140; 99325
GT35 (1): 102755
GT39 (5): 92058; 104964; 111885; 125279; 101361
GT48 (3): 126740; 111397; 125830
GT50 (1): 98535
GT57 (2): 126965; 126839
GT58 (1): 104274
GT59 (1): 99436
GT62 (4): 97174; 129353; 97655; 104804
GT66 (1): 110563
GT71 (11): 137417; 135164; 97672; 122543; 101926; 105484; 100245; 110781; 101337; 137126; 114707
GT76 (1): 113991
GT91 (4): 101950; 133279; 104028; 121442
PL4 (1): 135490
PL42 (1): 94676
CE4 (4): 94601; 122093; 94596; 94595
CE9 (1): 103944
AA1 (3): 94251; 106101; 130568
AA2 (1): 104442
AA6 (4): 93733; 110362; 116575; 114281
CBM18+GH16 (1): 112804
CBM18+GH18 (1): 99738
CBM21 (2): 93673; 134230
CBM48 (2): 116950; 94539
CBM48+GH13 (1): 108829